Organism: Zostera marina
Source: MapMan bin assignment (PLAZA 5.0)

Scaffold component APC2 (1):
Zosma03g21460

Component APC10 (1):
Zosma06g22380

Component APC11 (1):
Zosma05g21550

MapMan bin: Cell cycle organisation > mitosis and meiosis > metaphase to anaphase transition > Anaphase-Promoting Complex/Cyclosome (APC/C)-dependent ubiquitination > APC/C E3 ubiquitin protein ligase complex > catalytic core subcomplex
Identifier: 13.3.3.1.1.3
Parent bin: Cell cycle organisation > mitosis and meiosis > metaphase to anaphase transition > Anaphase-Promoting Complex/Cyclosome (APC/C)-dependent ubiquitination > APC/C E3 ubiquitin protein ligase complex
Child terms with annotated genes: Cell cycle organisation > mitosis and meiosis > metaphase to anaphase transition > Anaphase-Promoting Complex/Cyclosome (APC/C)-dependent ubiquitination > APC/C E3 ubiquitin protein ligase complex > catalytic core subcomplex > scaffold component APC2 (1); Cell cycle organisation > mitosis and meiosis > metaphase to anaphase transition > Anaphase-Promoting Complex/Cyclosome (APC/C)-dependent ubiquitination > APC/C E3 ubiquitin protein ligase complex > catalytic core subcomplex > component APC10 (1); Cell cycle organisation > mitosis and meiosis > metaphase to anaphase transition > Anaphase-Promoting Complex/Cyclosome (APC/C)-dependent ubiquitination > APC/C E3 ubiquitin protein ligase complex > catalytic core subcomplex > component APC11 (1)
